Vesicle trafficking > post-Golgi trafficking > target membrane fusion > membrane fusion complexes > Qa-type SNARE components > SYP2-group component
Setaria viridis, MapMan bin assignment (PLAZA 5.0)

Identifier: 22.3.5.1.1.2
Parent bin: Vesicle trafficking > post-Golgi trafficking > target membrane fusion > membrane fusion complexes > Qa-type SNARE components

Genes assigned to this bin (3):
- LOC117841731 (syntaxin-22)
- LOC117853382 (syntaxin-22)
- LOC117858125 (syntaxin-22)
